S-adenosylmethioninamine biosynthesis in Carboxydothermus pertinax

Class: Amine and polyamine biosynthesis. Proteins placed by automatic annotation (unreviewed entries).

Sub-pathway: S-adenosylmethioninamine from S-adenosyl-L-methionine
Step 1 of 1: adenosylmethionine decarboxylase (EC 4.1.1.50). Genes: speH (cpu_19500, A0A1L8CX07)
  S-adenosyl-L-methionine + H(+) = S-adenosyl 3-(methylsulfanyl)propylamine + CO2 [RHEA:15981]
